One subsystem of AGORA2 Laribacter hongkongensis HLHK9, a genome-scale metabolic model of Laribacter hongkongensis HLHK9, version 2.01: 17 reactions and 17 genes.
Reactions are grouped by the subsystem they have in other AGORA2 strains.

1. Methyltransferase, EC 2.1.1.-
   5 Methyltetrahydropteroyltri L glutamate + S-Adenosyl-L-homocysteine + H+ ⇌ S-Adenosyl-L-methionine + Tetrahydropteroyltri L glutamate  (cytoplasm)
   Genes: 557598.5.peg.457
   MetaNetX MNXR29256

2. Adenosylhomocysteinase, EC 3.3.1.1
   S-Adenosyl-L-homocysteine + H2O ⇌ Adenosine + L-homocysteine  (cytoplasm)
   Genes: 557598.5.peg.657
   MetaNetX MNXR578

3. O-Acetyl-L-homoserine acetate-lyase, EC 2.5.1.49
   O-Acetyl-L-homoserine + Reduced thioredoxin + thiosulfate(2-) ⇌ Acetate + H+ + L-homocysteine + Sulfite + Oxidized thioredoxin  (cytoplasm)
   Genes: 557598.5.peg.1977 or 557598.5.peg.2392
   MetaNetX MNXR93985

4. cysteine synthase (Thiosulfate), EC 2.5.1.47
   O-Acetyl-L-serine + Reduced thioredoxin + thiosulfate(2-) ⇌ Acetate + L-cysteine + H+ + Sulfite + Oxidized thioredoxin  (cytoplasm)
   Genes: 557598.5.peg.1201 or 557598.5.peg.932
   MetaNetX MNXR82091

5. Cysteine Desulfhydrase, EC 4.4.1.1
   L-cysteine + H2O → Hydrogen sulfide + Ammonium + Pyruvate  (cytoplasm)
   Genes: 557598.5.peg.697
   MetaNetX MNXR82085

6. cysteine synthase, EC 2.5.1.47
   O-Acetyl-L-serine + Hydrogen sulfide → Acetate + L-cysteine + H+  (cytoplasm)
   Genes: 557598.3.1180_7.peg or 557598.3.915_5.peg
   MetaNetX MNXR30965

7. O-succinylhomoserine lyase (H2S), irreversible, EC 4.2.99.9
   Hydrogen sulfide + O-Succinyl-L-homoserine → H+ + L-homocysteine + Succinate  (cytoplasm)
   Genes: 557598.5.peg.2392 or 557598.5.peg.1977
   MetaNetX MNXR32404

8. Cystathionine Beta-Synthase, EC 4.2.1.22
   L-homocysteine + L-serine → L-cystathionine + H2O  (cytoplasm)
   Genes: 557598.3.1180_7.peg or 557598.3.915_5.peg
   Rhea 10115; KEGG R01290; MetaNetX MNXR97019

9. Cystathionine G-Lyase, EC 4.4.1.1
   L-cystathionine + H2O → 2-Oxobutanoate + L-cysteine + Ammonium  (cytoplasm)
   Genes: 557598.5.peg.697
   Rhea 14008; KEGG R01001; MetaNetX MNXR97012

10. Methionine Synthase, EC 2.1.1.13
   5-Methyltetrahydrofolate + L-homocysteine → H+ + L-methionine + 5,6,7,8-Tetrahydrofolate  (cytoplasm)
   Genes: 557598.3.109.peg
   Rhea 11175; KEGG R00946; MetaNetX MNXR101481

11. Methionine Adenosyltransferase, EC 2.5.1.6
   ATP + H2O + L-methionine → S-Adenosyl-L-methionine + phosphate + Diphosphate  (cytoplasm)
   Genes: 557598.5.peg.563
   Rhea 21083; KEGG R00177; MetaNetX MNXR101407

12. L-methionine-S-oxide reductase, reversible, EC 1.8.4.13, 1.8.4.14
   L-Methionine Sulfoxide + Reduced thioredoxin ⇌ H2O + L-methionine + Oxidized thioredoxin  (cytoplasm)
   Genes: 557598.5.peg.1933
   MetaNetX MNXR83306

13. 5 methyltetrahydropteroyltriglutamate homocysteine S methyltransferase, EC 2.1.1.14
   5 Methyltetrahydropteroyltri L glutamate + L-homocysteine → L-methionine + Tetrahydropteroyltri L glutamate  (cytoplasm)
   Genes: 557598.3.449_18.peg
   MetaNetX MNXR7613

14. homoserine O-succinyltransferase, EC 2.3.1.46
   L-homoserine + Succinyl-CoA → CoA + O-Succinyl-L-homoserine  (cytoplasm)
   Genes: 557598.3.2696.peg
   MetaNetX MNXR3051

15. RE3009C
   Phosphoadenosine phosphosulfate + Reduced thioredoxin → 2 H+ + adenosine 3,5-bismonophosphate(4-) + Sulfite + Oxidized thioredoxin  (cytoplasm)
   Genes: 557598.5.peg.593 and 557598.5.peg.593
   MetaNetX MNXR83571

16. Serine acetyltransferase (EC 2.3.1.30)
   Acetyl-CoA + L-serine → O-Acetyl-L-serine + CoA  (cytoplasm)
   Genes: 557598.3.105_1.peg
   MetaNetX MNXR4808

17. L-Serine Ammonia-Lyase Ec:4.3.1.17
   L-serine → Ammonium + Pyruvate  (cytoplasm)
   Genes: 557598.5.peg.2125
   MetaNetX MNXR84190

Subsystem: Methionine and cysteine metabolism